A KEGG organism pathway
Organism: Pigmentiphaga sp. H8 (Prokaryotes > Bacteria > Betaproteobacteria > Pigmentiphaga)
Genes are placed on KEGG's reference pathway by orthology. The organism may not use every step.

## Reactions
- Formaldehyde => Formate. Formaldehyde + NAD+ + H2O <=> Formate + NADH + H+ (R00604, EC 1.2.1.46). Catalysed by glutathione-independent formaldehyde dehydrogenase: fdhA (EGT29_20725), fdhA (EGT29_27150).
- Chloroacetaldehyde => Chloroacetic acid. Chloroacetaldehyde + NAD+ + H2O <=> Chloroacetic acid + NADH + H+ (R05286, EC 1.2.1.3). Catalysed by aldehyde dehydrogenase (NAD+): EGT29_08925, EGT29_10140, EGT29_10160, EGT29_24095.
- Chloroacetic acid => Glycolate. Chloroacetic acid + H2O <=> Glycolate + Hydrochloric acid (R05287, EC 3.8.1.3). Catalysed by haloacetate dehalogenase: EGT29_04425.
- trans-3-Chloro-2-propene-1-ol => trans-3-Chloroallyl aldehyde. trans-3-Chloro-2-propene-1-ol + NAD+ <=> trans-3-Chloroallyl aldehyde + NADH + H+ (R05233, EC 1.1.1.1). Catalysed by S-(hydroxymethyl)glutathione dehydrogenase / alcohol dehydrogenase: EGT29_16535, EGT29_21975.
- trans-3-Chloroallyl aldehyde => trans-3-Chloroacrylic acid. trans-3-Chloroallyl aldehyde + H2O <=> trans-3-Chloroacrylic acid + 2 H+ (R05237, EC 1.2.1.3). Catalysed by aldehyde dehydrogenase (NAD+): EGT29_08925, EGT29_10140, EGT29_10160, EGT29_24095.
- cis-3-Chloro-2-propene-1-ol => cis-3-Chloroallyl aldehyde. cis-3-Chloro-2-propene-1-ol + NAD+ <=> cis-3-Chloroallyl aldehyde + NADH + H+ (R05234, EC 1.1.1.1). Catalysed by S-(hydroxymethyl)glutathione dehydrogenase / alcohol dehydrogenase: EGT29_16535, EGT29_21975.
- cis-3-Chloroallyl aldehyde => cis-3-Chloroacrylic acid. cis-3-Chloroallyl aldehyde + H2O <=> cis-3-Chloroacrylic acid + 2 H+ (R05238, EC 1.2.1.3). Catalysed by aldehyde dehydrogenase (NAD+): EGT29_08925, EGT29_10140, EGT29_10160, EGT29_24095.

This pathway is Chloroalkane and chloroalkene degradation - Pigmentiphaga sp. H8.
KEGG pathway pig00625
Class: Metabolism > Xenobiotics biodegradation and metabolism
